Organism: Pseudoalteromonas ruthenica. Proteins placed by automatic annotation (unreviewed entries).

Sub-pathway: acetyl-CoA from acetate
Step 1 of 2: acetate kinase (EC 2.7.2.1). Genes: ackA (TW72_03845, A0A0F4PUN0)
  acetate + ATP = acetyl phosphate + ADP [RHEA:11352]
Step 2 of 2: phosphate acetyltransferase (EC 2.3.1.8). Genes: TW72_03850 (A0A0F4PTZ1)
  acetyl-CoA + phosphate = acetyl phosphate + CoA [RHEA:19521]

Pathway: acetyl-CoA biosynthesis (metabolic intermediate biosynthesis) in Pseudoalteromonas ruthenica.
